1-deoxy-D-xylulose 5-phosphate biosynthesis in Saccharothrix australiensis

Class: Metabolic intermediate biosynthesis. Proteins placed by automatic annotation (unreviewed entries).

Sub-pathway: 1-deoxy-D-xylulose 5-phosphate from D-glyceraldehyde 3-phosphate and pyruvate
Step 1 of 1: 1-deoxy-D-xylulose-5-phosphate synthase (EC 2.2.1.7). Genes: dxs (C8E97_2007, A0A495VVU4), dxs (C8E97_3069, A0A495W0B6), dxs (C8E97_3077, A0A495W170)
  D-glyceraldehyde 3-phosphate + pyruvate + H(+) = 1-deoxy-D-xylulose 5-phosphate + CO2 [RHEA:12605]
